Pantothenate and coenzyme A biosynthesis III

Organism: Selaginella moellendorffii
Source: Plant Reactome R-SMO-1119394

Inferred computationally, by protein orthology, from the curated rice pathway; names of forms and residue numbers follow that pathway's proteins.

Part of: Cofactor biosyntheses

Steps in order:

Step 1: pantoyl lactone+beta-alanine->pantothenate
Reaction: pantoyl lactone + b-Ala → PanK
Takes place in: cytosol
Catalysed by: Homologues of pantoate--beta-alanine ligase (LOC_OS03G63490.1), pantoate-beta-alanine ligase activity (EC 6.3.2.1)
Where:
  pantoyl lactone = (R)-pantolactone
  b-Ala = beta-alanine zwitterion
  PanK = (R)-pantothenate
  Homologues of pantoate--beta-alanine ligase (LOC_OS03G63490.1) = any of LOC9655078, LOC9656658, LOC9635279, LOC9640080
Next: step 2

Step 2: Pantothenate kinase
Reaction: PanK + ATP → ADP + PPanK
Takes place in: cytosol
Catalysed by: Pantothenate kinase.
Where:
  PPanK = (R)-4'-phosphonatopantothenate(3-)
  Pantothenate kinase. = any of Homologues of pantothenate kinase 4 (LOC_OS06G21980.1), Homologues of pantothenate kinase (LOC_OS09G36270.1), Homologues of pantothenate kinase (LOC_OS09G32820.1)
  Homologues of pantothenate kinase 4 (LOC_OS06G21980.1) = any of LOC9647272, LOC9629301
  Homologues of pantothenate kinase (LOC_OS09G36270.1) = any of LOC9635443, LOC9635808
  Homologues of pantothenate kinase (LOC_OS09G32820.1) = any of LOC9648256, LOC9630863
Follows, from another pathway: Pantoate--beta-alanine ligase (in Pantothenate biosynthesis I)

Members (10): LOC9629301, LOC9630863, LOC9635279, LOC9635443, LOC9635808, LOC9640080, LOC9647272, LOC9648256, LOC9655078, LOC9656658